Organism: Elaeis guineensis
Source: MapMan bin assignment (PLAZA 5.0)

Genes assigned to this bin (1):
- p5.00_sc00064_p0019

MapMan bin: RNA processing > pre-mRNA splicing > spliceosome assembly and disassembly > RNA helicase activities > RNA helicase (Prp22)
Identifier: 16.2.7.1.7
Parent bin: RNA processing > pre-mRNA splicing > spliceosome assembly and disassembly > RNA helicase activities
